A KEGG organism pathway
Organism: Janibacter zhaoxuefangae G56
Projected from a reference pathway through KEGG orthologs, so not all of it need apply to this organism.
Only part of this genome's gene assignments is listed here.

## Reactions
* D-Glucose 1-phosphate <=> D-Glucose 6-phosphate (R08639, EC 5.4.2.2). Catalysed by phosphoglucomutase: pgm (ACQBAS_03710).

The pathway described above: Streptomycin biosynthesis - Janibacter zhaoxuefangae G56
KEGG pathway jza00521
Class: Metabolism > Biosynthesis of other secondary metabolites

Streptomycin is an aminocyclitol-aminoglycoside antibiotic produced by Streptomyces griseus. Streptomycin consists of aminocyclitol (streptidine), 6-deoxyhexose (streptose), and N-methyl-L-glucosamine moieties, which are formed by independent biosynthetic pathways. All of the moieties are derived from D-glucose. The streptidine moiety is synthesized via myo-inositol, which is then oxidized at C-1 and transaminated to give scyllo-inosamine. After phosphorylation, the compound is transamidinated by arginine. The same procedure is repeated at the C-3 position. The streptose moiety is made from D-glucose via a dTDP-glucose pathway. The exact biosynthetic route for the N-methyl-L-glucosamine moiety is unknown, though the biosynthetic gene cluster have been proposed.
